EMBL GEMs Marinobacter daqiaonensis CGMCC 1 9167: Amino Acid Metabolism
Organism: Marinobacter daqiaonensis CGMCC 1 9167
3 reactions and 3 genes.
The model file names no subsystems; reactions are grouped by the subsystem or pathway that their identifiers have in BiGG, VMH, KEGG or MetaCyc, so a group may be only a fragment of its pathway.

reaction | equation | compartment | EC | gene rule | PMID
ALAD_L: L-alanine dehydrogenase | L-Alanine + H2O + Nicotinamide adenine dinucleotide -> H+ + Nicotinamide adenine dinucleotide - reduced + Ammonium + Pyruvate | cytosol | 1.4.1.1 | WP_092015418.1 | -
ORNTAC: Ornithine transacetylase | N2-Acetyl-L-ornithine + L-Glutamate <-> N-Acetyl-L-glutamate + Ornithine | cytosol | 2.3.1.35 | WP_092014982.1 | -
STPT1: Phosphoserine:homoserine phosphotransferase | L-Homoserine + O-Phospho-L-serine -> O-Phospho-L-homoserine + L-Serine | cytosol | - | WP_092011490.1 | -

Genes: WP_092015418.1, WP_092014982.1, WP_092011490.1